Phytohormone action > jasmonic acid > biosynthesis > OPC-8:CoA oxidase (ACX1)
Oryza sativa ssp. japonica, MapMan bin assignment (PLAZA 5.0)

Identifier: 11.7.1.8
Parent bin: Phytohormone action > jasmonic acid > biosynthesis

Genes assigned to this bin (1):
- LOC4339846 (peroxisomal acyl-coenzyme A oxidase 1)
